Organism: Mycosarcoma maydis. Proteins placed by automatic annotation (unreviewed entries).

Other members. Genes: UMAG_10659 (A0A0D1DX47)

Pathway: L-alanine degradation via transaminase pathway (amino-acid degradation) in Mycosarcoma maydis.
